A KEGG organism pathway
Organism: Methylorubrum populi (Prokaryotes > Bacteria > Alphaproteobacteria > Methylorubrum)
Derived from the reference map by orthology, which does not show that the pathway is active here.

[Reaction sequence 1]
1) Pantothenate => D-4'-Phosphopantothenate. ATP + Pantothenate <=> ADP + D-4'-Phosphopantothenate (R03018, EC 2.7.1.33). Catalysed by type I pantothenate kinase: Mpop_2485.
2) D-4'-Phosphopantothenate => (R)-4'-Phosphopantothenoyl-L-cysteine. CTP + D-4'-Phosphopantothenate + L-Cysteine <=> CMP + Diphosphate + (R)-4'-Phosphopantothenoyl-L-cysteine (R04231, EC 6.3.2.5). Catalysed by phosphopantothenoylcysteine decarboxylase / phosphopantothenate---cysteine ligase: Mpop_4399.
3) (R)-4'-Phosphopantothenoyl-L-cysteine => Pantetheine 4'-phosphate. (R)-4'-Phosphopantothenoyl-L-cysteine <=> Pantetheine 4'-phosphate + CO2 (R03269, EC 4.1.1.36). Catalysed by phosphopantothenoylcysteine decarboxylase / phosphopantothenate---cysteine ligase: Mpop_4399.
4) Pantetheine 4'-phosphate <=> Dephospho-CoA. ATP + Pantetheine 4'-phosphate <=> Diphosphate + Dephospho-CoA (R03035, EC 2.7.7.3). Catalysed by pantetheine-phosphate adenylyltransferase: Mpop_5087.
5) Dephospho-CoA => CoA. ATP + Dephospho-CoA <=> ADP + CoA (R00130, EC 2.7.1.24). Catalysed by dephospho-CoA kinase: Mpop_1488.

[Reaction sequence 2 (genes listed for only part of it)]
1) L-Valine <=> 3-Methyl-2-oxobutanoic acid. L-Valine + 2-Oxoglutarate <=> 3-Methyl-2-oxobutanoic acid + L-Glutamate (R01214, EC 2.6.1.42). Catalysed by branched-chain amino acid aminotransferase: Mpop_2615, Mpop_4377.
2) 3-Methyl-2-oxobutanoic acid => 2-Dehydropantoate. 5,10-Methylenetetrahydrofolate + 3-Methyl-2-oxobutanoic acid + H2O <=> Tetrahydrofolate + 2-Dehydropantoate (R01226, EC 2.1.2.11). Catalysed by 3-methyl-2-oxobutanoate hydroxymethyltransferase: Mpop_1739.
3) 2-Dehydropantoate <=> (R)-Pantoate. (R)-Pantoate + NADP+ <=> 2-Dehydropantoate + NADPH + H+ (R02472, EC 1.1.1.169). Catalysed by 2-dehydropantoate 2-reductase: Mpop_2099, Mpop_3118.
4) New starting compound: L-Aspartate => beta-Alanine. Reaction R00489. No gene is listed for this step.
5) (R)-Pantoate + beta-Alanine => Pantothenate. ATP + (R)-Pantoate + beta-Alanine <=> AMP + Diphosphate + Pantothenate (R02473, EC 6.3.2.1). Catalysed by pantoate--beta-alanine ligase: Mpop_2196.

[Further reactions]
* 3-Aminopropanal => beta-Alanine. 3-Aminopropanal + NAD+ + H2O <=> beta-Alanine + NADH + H+ (R00904, EC 1.2.1.3). Catalysed by aldehyde dehydrogenase (NAD+): Mpop_1251.
* Pantetheine 4'-phosphate <=> Dephospho-CoA. Dephospho-CoA + H2O <=> Pantetheine 4'-phosphate + AMP (R03036, EC 3.6.1.9). Catalysed by nucleoside triphosphate diphosphatase: Mpop_4386.
* CoA + Apo-[acyl-carrier protein] => Acyl-carrier protein + Adenosine 3',5'-bisphosphate. CoA + Apo-[acyl-carrier protein] <=> Adenosine 3',5'-bisphosphate + Acyl-carrier protein (R01625, EC 2.7.8.7, 2.7.8.-). Catalysed by holo-[acyl-carrier protein] synthase: Mpop_2230; 4'-phosphopantetheinyl transferase: Mpop_1482.
* Pyruvate => (S)-2-Acetolactate. (S)-2-Acetolactate + CO2 <=> 2 Pyruvate (R00226, EC 2.2.1.6). Catalysed by acetolactate synthase I/II/III large subunit: Mpop_5404; acetolactate synthase I/III small subunit: Mpop_5406.
* (S)-2-Acetolactate => (R)-2,3-Dihydroxy-3-methylbutanoate. (R)-2,3-Dihydroxy-3-methylbutanoate + NADP+ <=> (S)-2-Acetolactate + NADPH + H+ (R04439, EC 1.1.1.86). Catalysed by ketol-acid reductoisomerase: Mpop_0361.
* (R)-2,3-Dihydroxy-3-methylbutanoate => 3-Methyl-2-oxobutanoic acid. (R)-2,3-Dihydroxy-3-methylbutanoate <=> 3-Methyl-2-oxobutanoic acid + H2O (R04441, EC 4.2.1.9). Catalysed by dihydroxy-acid dehydratase: Mpop_1909, Mpop_2797.
* 3-Ureidopropionate => beta-Alanine. 3-Ureidopropionate + H2O <=> beta-Alanine + CO2 + Ammonia (R00905, EC 3.5.1.6). Catalysed by beta-ureidopropionase / N-carbamoyl-L-amino-acid hydrolase: Mpop_4007.
* Pantetheine => Pantetheine 4'-phosphate. ATP + Pantetheine <=> ADP + Pantetheine 4'-phosphate (R02971, EC 2.7.1.33). Catalysed by type I pantothenate kinase: Mpop_2485.
* N-((R)-Pantothenoyl)-L-cysteine => (R)-4'-Phosphopantothenoyl-L-cysteine. ATP + N-((R)-Pantothenoyl)-L-cysteine <=> ADP + (R)-4'-Phosphopantothenoyl-L-cysteine (R04391, EC 2.7.1.33). Catalysed by type I pantothenate kinase: Mpop_2485.

This pathway is Pantothenate and CoA biosynthesis - Methylorubrum populi.
KEGG pathway mpo00770
Class: Metabolism > Metabolism of cofactors and vitamins

[Modules complete in this genome]
* Valine/isoleucine biosynthesis, pyruvate => valine / 2-oxobutanoate => isoleucine (M00019)
* Coenzyme A biosynthesis, pantothenate => CoA (M00120)
